Organism: Aegilops tauschii
Source: MapMan bin assignment (PLAZA 5.0)

Genes assigned to this bin (2):
- AET7Gv20503200
- AET6Gv20770800

MapMan bin: Cellular respiration > pyruvate oxidation > mitochondrial pyruvate dehydrogenase complex > component E1 heterodimer > subunit alpha
Identifier: 2.2.1.1.1
Parent bin: Cellular respiration > pyruvate oxidation > mitochondrial pyruvate dehydrogenase complex > component E1 heterodimer
